# Fatty acid biosynthesis - Halomonas piscis
KEGG pathway hpis00061
Organism: Halomonas piscis (Prokaryotes > Bacteria > other Gammaproteobacteria > Halomonas)
The steps and any description are KEGG's general ones. This genome's genes are matched to them by orthology.
Class: Metabolism > Lipid metabolism

[Fatty acid biosynthesis, elongation (module M00083, complete in this genome)]
1) Acetyl-[acyl-carrier protein] + Malonyl-[acyl-carrier protein] => Acetoacetyl-[acp]. Acetyl-[acyl-carrier protein] + Malonyl-[acyl-carrier protein] <=> Acetoacetyl-[acp] + CO2 + Acyl-carrier protein (R04355, EC 2.3.1.179, 2.3.1.41). Catalysed by 3-oxoacyl-[acyl-carrier-protein] synthase I: fabB (P1P91_02070); 3-oxoacyl-[acyl-carrier-protein] synthase II: fabF (P1P91_07260).
2) Acetoacetyl-[acp] <=> (3R)-3-Hydroxybutanoyl-[acyl-carrier protein]. (3R)-3-Hydroxybutanoyl-[acyl-carrier protein] + NADP+ <=> Acetoacetyl-[acp] + NADPH + H+ (R04533, EC 1.1.1.100). Catalysed by 3-oxoacyl-[acyl-carrier protein] reductase: P1P91_04905, fabG (P1P91_07250).
3) (3R)-3-Hydroxybutanoyl-[acyl-carrier protein] <=> But-2-enoyl-[acyl-carrier protein]. (3R)-3-Hydroxybutanoyl-[acyl-carrier protein] <=> But-2-enoyl-[acyl-carrier protein] + H2O (R04428, EC 4.2.1.59). Catalysed by 3-hydroxyacyl-[acyl-carrier protein] dehydratase / trans-2-decenoyl-[acyl-carrier protein] isomerase: fabA (P1P91_02075); 3-hydroxyacyl-[acyl-carrier-protein] dehydratase: fabZ (P1P91_03580).
4) But-2-enoyl-[acyl-carrier protein] <=> Butyryl-[acp]. Butyryl-[acp] + NAD+ <=> But-2-enoyl-[acyl-carrier protein] + NADH + H+ (R04429, EC 1.3.1.9). Catalysed by enoyl-[acyl-carrier protein] reductase / trans-2-enoyl-CoA reductase (NAD+): P1P91_04940.
5) Butyryl-[acp] + Malonyl-[acyl-carrier protein] => 3-Oxohexanoyl-[acp]. Butyryl-[acp] + Malonyl-[acyl-carrier protein] <=> 3-Oxohexanoyl-[acp] + CO2 + Acyl-carrier protein (R04952, EC 2.3.1.179, 2.3.1.41). Catalysed by 3-oxoacyl-[acyl-carrier-protein] synthase I: fabB; 3-oxoacyl-[acyl-carrier-protein] synthase II: fabF.
6) 3-Oxohexanoyl-[acp] <=> (3R)-3-Hydroxyhexanoyl-[acyl-carrier protein]. (3R)-3-Hydroxyhexanoyl-[acyl-carrier protein] + NADP+ <=> 3-Oxohexanoyl-[acp] + NADPH + H+ (R04953, EC 1.1.1.100). Catalysed by 3-oxoacyl-[acyl-carrier protein] reductase: P1P91_04905, fabG.
7) (3R)-3-Hydroxyhexanoyl-[acyl-carrier protein] <=> trans-Hex-2-enoyl-[acp]. (3R)-3-Hydroxyhexanoyl-[acyl-carrier protein] <=> trans-Hex-2-enoyl-[acp] + H2O (R04954, EC 4.2.1.59). Catalysed by 3-hydroxyacyl-[acyl-carrier protein] dehydratase / trans-2-decenoyl-[acyl-carrier protein] isomerase: fabA; 3-hydroxyacyl-[acyl-carrier-protein] dehydratase: fabZ.
8) trans-Hex-2-enoyl-[acp] <=> Hexanoyl-[acp]. Hexanoyl-[acp] + NAD+ <=> trans-Hex-2-enoyl-[acp] + NADH + H+ (R04955, EC 1.3.1.9). Catalysed by enoyl-[acyl-carrier protein] reductase / trans-2-enoyl-CoA reductase (NAD+): P1P91_04940.
9) Hexanoyl-[acp] + Malonyl-[acyl-carrier protein] => 3-Oxooctanoyl-[acp]. Hexanoyl-[acp] + Malonyl-[acyl-carrier protein] <=> 3-Oxooctanoyl-[acp] + CO2 + Acyl-carrier protein (R04957, EC 2.3.1.179, 2.3.1.41). Catalysed by 3-oxoacyl-[acyl-carrier-protein] synthase I: fabB; 3-oxoacyl-[acyl-carrier-protein] synthase II: fabF.
10) 3-Oxooctanoyl-[acp] <=> (3R)-3-Hydroxyoctanoyl-[acyl-carrier protein]. (3R)-3-Hydroxyoctanoyl-[acyl-carrier protein] + NADP+ <=> 3-Oxooctanoyl-[acp] + NADPH + H+ (R04536, EC 1.1.1.100). Catalysed by 3-oxoacyl-[acyl-carrier protein] reductase: P1P91_04905, fabG.
11) (3R)-3-Hydroxyoctanoyl-[acyl-carrier protein] <=> trans-Oct-2-enoyl-[acp]. (3R)-3-Hydroxyoctanoyl-[acyl-carrier protein] <=> trans-Oct-2-enoyl-[acp] + H2O (R04537, EC 4.2.1.59). Catalysed by 3-hydroxyacyl-[acyl-carrier protein] dehydratase / trans-2-decenoyl-[acyl-carrier protein] isomerase: fabA; 3-hydroxyacyl-[acyl-carrier-protein] dehydratase: fabZ.
12) trans-Oct-2-enoyl-[acp] <=> Octanoyl-[acp]. Octanoyl-[acp] + NAD+ <=> trans-Oct-2-enoyl-[acp] + NADH + H+ (R04958, EC 1.3.1.9). Catalysed by enoyl-[acyl-carrier protein] reductase / trans-2-enoyl-CoA reductase (NAD+): P1P91_04940.
13) Octanoyl-[acp] + Malonyl-[acyl-carrier protein] => 3-Oxodecanoyl-[acp]. Octanoyl-[acp] + Malonyl-[acyl-carrier protein] <=> 3-Oxodecanoyl-[acp] + CO2 + Acyl-carrier protein (R04960, EC 2.3.1.179, 2.3.1.41). Catalysed by 3-oxoacyl-[acyl-carrier-protein] synthase I: fabB; 3-oxoacyl-[acyl-carrier-protein] synthase II: fabF.
14) 3-Oxodecanoyl-[acp] <=> (3R)-3-Hydroxydecanoyl-[acyl-carrier protein]. (3R)-3-Hydroxydecanoyl-[acyl-carrier protein] + NADP+ <=> 3-Oxodecanoyl-[acp] + NADPH (R04534, EC 1.1.1.100). Catalysed by 3-oxoacyl-[acyl-carrier protein] reductase: P1P91_04905, fabG.
15) (3R)-3-Hydroxydecanoyl-[acyl-carrier protein] <=> trans-Dec-2-enoyl-[acp]. (3R)-3-Hydroxydecanoyl-[acyl-carrier protein] <=> trans-Dec-2-enoyl-[acp] + H2O (R04535, EC 4.2.1.59). Catalysed by 3-hydroxyacyl-[acyl-carrier protein] dehydratase / trans-2-decenoyl-[acyl-carrier protein] isomerase: fabA; 3-hydroxyacyl-[acyl-carrier-protein] dehydratase: fabZ.
16) trans-Dec-2-enoyl-[acp] <=> Decanoyl-[acp]. Decanoyl-[acp] + NAD+ <=> trans-Dec-2-enoyl-[acp] + NADH + H+ (R04961, EC 1.3.1.9). Catalysed by enoyl-[acyl-carrier protein] reductase / trans-2-enoyl-CoA reductase (NAD+): P1P91_04940.
17) Decanoyl-[acp] + Malonyl-[acyl-carrier protein] => 3-Oxododecanoyl-[acp]. Decanoyl-[acp] + Malonyl-[acyl-carrier protein] <=> 3-Oxododecanoyl-[acp] + CO2 + Acyl-carrier protein (R04963, EC 2.3.1.179, 2.3.1.41). Catalysed by 3-oxoacyl-[acyl-carrier-protein] synthase I: fabB; 3-oxoacyl-[acyl-carrier-protein] synthase II: fabF.
18) 3-Oxododecanoyl-[acp] <=> (3R)-3-Hydroxydodecanoyl-[acyl-carrier protein]. (3R)-3-Hydroxydodecanoyl-[acyl-carrier protein] + NADP+ <=> 3-Oxododecanoyl-[acp] + NADPH + H+ (R04964, EC 1.1.1.100). Catalysed by 3-oxoacyl-[acyl-carrier protein] reductase: P1P91_04905, fabG.
19) (3R)-3-Hydroxydodecanoyl-[acyl-carrier protein] <=> trans-Dodec-2-enoyl-[acp]. (3R)-3-Hydroxydodecanoyl-[acyl-carrier protein] <=> trans-Dodec-2-enoyl-[acp] + H2O (R04965, EC 4.2.1.59). Catalysed by 3-hydroxyacyl-[acyl-carrier protein] dehydratase / trans-2-decenoyl-[acyl-carrier protein] isomerase: fabA; 3-hydroxyacyl-[acyl-carrier-protein] dehydratase: fabZ.
20) trans-Dodec-2-enoyl-[acp] <=> Dodecanoyl-[acyl-carrier protein]. Dodecanoyl-[acyl-carrier protein] + NAD+ <=> trans-Dodec-2-enoyl-[acp] + NADH + H+ (R04724, EC 1.3.1.9). Catalysed by enoyl-[acyl-carrier protein] reductase / trans-2-enoyl-CoA reductase (NAD+): P1P91_04940.
21) Dodecanoyl-[acyl-carrier protein] + Malonyl-[acyl-carrier protein] => 3-Oxotetradecanoyl-[acp]. Dodecanoyl-[acyl-carrier protein] + Malonyl-[acyl-carrier protein] <=> 3-Oxotetradecanoyl-[acp] + CO2 + Acyl-carrier protein (R04726, EC 2.3.1.179, 2.3.1.41). Catalysed by 3-oxoacyl-[acyl-carrier-protein] synthase I: fabB; 3-oxoacyl-[acyl-carrier-protein] synthase II: fabF.
22) 3-Oxotetradecanoyl-[acp] <=> (3R)-3-Hydroxytetradecanoyl-[acyl-carrier protein]. (3R)-3-Hydroxytetradecanoyl-[acyl-carrier protein] + NADP+ <=> 3-Oxotetradecanoyl-[acp] + NADPH + H+ (R04566, EC 1.1.1.100). Catalysed by 3-oxoacyl-[acyl-carrier protein] reductase: P1P91_04905, fabG.
23) (3R)-3-Hydroxytetradecanoyl-[acyl-carrier protein] <=> trans-Tetradec-2-enoyl-[acp]. (3R)-3-Hydroxytetradecanoyl-[acyl-carrier protein] <=> trans-Tetradec-2-enoyl-[acp] + H2O (R04568, EC 4.2.1.59). Catalysed by 3-hydroxyacyl-[acyl-carrier protein] dehydratase / trans-2-decenoyl-[acyl-carrier protein] isomerase: fabA; 3-hydroxyacyl-[acyl-carrier-protein] dehydratase: fabZ.
24) trans-Tetradec-2-enoyl-[acp] <=> Tetradecanoyl-[acp]. Tetradecanoyl-[acp] + NAD+ <=> trans-Tetradec-2-enoyl-[acp] + NADH + H+ (R04966, EC 1.3.1.9). Catalysed by enoyl-[acyl-carrier protein] reductase / trans-2-enoyl-CoA reductase (NAD+): P1P91_04940.
25) Tetradecanoyl-[acp] + Malonyl-[acyl-carrier protein] => 3-Oxohexadecanoyl-[acp]. Tetradecanoyl-[acp] + Malonyl-[acyl-carrier protein] <=> 3-Oxohexadecanoyl-[acp] + CO2 + Acyl-carrier protein (R04968, EC 2.3.1.179, 2.3.1.41). Catalysed by 3-oxoacyl-[acyl-carrier-protein] synthase I: fabB; 3-oxoacyl-[acyl-carrier-protein] synthase II: fabF.
26) 3-Oxohexadecanoyl-[acp] <=> (3R)-3-Hydroxypalmitoyl-[acyl-carrier protein]. (3R)-3-Hydroxypalmitoyl-[acyl-carrier protein] + NADP+ <=> 3-Oxohexadecanoyl-[acp] + NADPH + H+ (R04543, EC 1.1.1.100). Catalysed by 3-oxoacyl-[acyl-carrier protein] reductase: P1P91_04905, fabG.
27) (3R)-3-Hydroxypalmitoyl-[acyl-carrier protein] <=> trans-Hexadec-2-enoyl-[acp]. (3R)-3-Hydroxypalmitoyl-[acyl-carrier protein] <=> trans-Hexadec-2-enoyl-[acp] + H2O (R04544, EC 4.2.1.59). Catalysed by 3-hydroxyacyl-[acyl-carrier protein] dehydratase / trans-2-decenoyl-[acyl-carrier protein] isomerase: fabA; 3-hydroxyacyl-[acyl-carrier-protein] dehydratase: fabZ.
28) trans-Hexadec-2-enoyl-[acp] <=> Hexadecanoyl-[acp]. Hexadecanoyl-[acp] + NAD+ <=> trans-Hexadec-2-enoyl-[acp] + NADH + H+ (R04969, EC 1.3.1.9). Catalysed by enoyl-[acyl-carrier protein] reductase / trans-2-enoyl-CoA reductase (NAD+): P1P91_04940.

[Fatty acid biosynthesis, initiation (module M00082, complete in this genome)]
1) Acetyl-CoA <=> Malonyl-CoA. ATP + Acetyl-CoA + HCO3- <=> ADP + Orthophosphate + Malonyl-CoA (R00742, EC 6.4.1.2). Catalysed by acetyl-CoA carboxylase, biotin carboxylase subunit: accC (P1P91_08995); acetyl-CoA carboxylase carboxyl transferase subunit alpha: P1P91_03605; acetyl-CoA carboxylase carboxyl transferase subunit beta: accD (P1P91_09435); acetyl-CoA carboxylase biotin carboxyl carrier protein: accB (P1P91_08990).
2) Malonyl-CoA => Malonyl-[acyl-carrier protein]. Malonyl-CoA + Acyl-carrier protein <=> CoA + Malonyl-[acyl-carrier protein] (R01626, EC 2.3.1.39). Catalysed by [acyl-carrier-protein] S-malonyltransferase: fabD (P1P91_07245).
3) From the substrate of step 1: Acetyl-CoA => Acetyl-[acyl-carrier protein]. Reaction R01624. No gene is listed for this step.
4) Acetyl-[acyl-carrier protein] + Malonyl-[acyl-carrier protein] => Acetoacetyl-[acp]. Reaction R04355 (fabB, fabF), as in step 1 of module M00083.
  Alternative to steps 3-4: Acetyl-CoA + Malonyl-[acyl-carrier protein] => Acetoacetyl-[acp]. Acetyl-CoA + Malonyl-[acyl-carrier protein] <=> Acetoacetyl-[acp] + CoA + CO2 (R10707, EC 2.3.1.180). Catalysed by acetoacetyl-[acyl-carrier protein] synthase: P1P91_12915.

[Further reactions]
  Hexadecanoic acid => Palmitoyl-CoA. ATP + Hexadecanoic acid + CoA <=> AMP + Palmitoyl-CoA + Diphosphate (R01280, EC 6.2.1.3). Catalysed by long-chain-fatty-acid---CoA ligase: P1P91_10125.
  Acyl-[acyl-carrier protein] + Malonyl-[acyl-carrier protein] => 3-Oxoacyl-[acyl-carrier protein]. Acyl-[acyl-carrier protein] + Malonyl-[acyl-carrier protein] <=> 3-Oxoacyl-[acyl-carrier protein] + CO2 + Acyl-carrier protein (R02768, EC 2.3.1.179, 2.3.1.41). Catalysed by 3-oxoacyl-[acyl-carrier-protein] synthase I: fabB; 3-oxoacyl-[acyl-carrier-protein] synthase II: fabF.
  3-Oxoacyl-[acyl-carrier protein] <=> (3R)-3-Hydroxyacyl-[acyl-carrier protein]. (3R)-3-Hydroxyacyl-[acyl-carrier protein] + NADP+ <=> 3-Oxoacyl-[acyl-carrier protein] + NADPH + H+ (R02767, EC 1.1.1.100). Catalysed by 3-oxoacyl-[acyl-carrier protein] reductase: P1P91_04905, fabG.
  (3R)-3-Hydroxyacyl-[acyl-carrier protein] <=> trans-2,3-Dehydroacyl-[acyl-carrier protein]. (3R)-3-Hydroxyacyl-[acyl-carrier protein] <=> trans-2,3-Dehydroacyl-[acyl-carrier protein] + H2O (R10208, EC 4.2.1.59). Catalysed by 3-hydroxyacyl-[acyl-carrier protein] dehydratase / trans-2-decenoyl-[acyl-carrier protein] isomerase: fabA; 3-hydroxyacyl-[acyl-carrier-protein] dehydratase: fabZ.
  trans-2,3-Dehydroacyl-[acyl-carrier protein] <=> Acyl-[acyl-carrier protein]. Acyl-[acyl-carrier protein] + NAD+ <=> trans-2,3-Dehydroacyl-[acyl-carrier protein] + NADH + H+ (R01403, EC 1.3.1.9). Catalysed by enoyl-[acyl-carrier protein] reductase / trans-2-enoyl-CoA reductase (NAD+): P1P91_04940.
  Hexadecanoyl-[acp] + Malonyl-[acyl-carrier protein] => 3-Oxostearoyl-[acp]. Hexadecanoyl-[acp] + Malonyl-[acyl-carrier protein] <=> 3-Oxostearoyl-[acp] + Acyl-carrier protein + CO2 (R07762, EC 2.3.1.179, 2.3.1.41). Catalysed by 3-oxoacyl-[acyl-carrier-protein] synthase I: fabB; 3-oxoacyl-[acyl-carrier-protein] synthase II: fabF.
  3-Oxostearoyl-[acp] <=> (3R)-3-Hydroxyoctadecanoyl-[acyl-carrier protein]. 3-Oxostearoyl-[acp] + NADPH + H+ <=> (3R)-3-Hydroxyoctadecanoyl-[acyl-carrier protein] + NADP+ (R07763, EC 1.1.1.100). Catalysed by 3-oxoacyl-[acyl-carrier protein] reductase: P1P91_04905, fabG.
  (3R)-3-Hydroxyoctadecanoyl-[acyl-carrier protein] <=> (2E)-Octadecenoyl-[acp]. (3R)-3-Hydroxyoctadecanoyl-[acyl-carrier protein] <=> (2E)-Octadecenoyl-[acp] + H2O (R07764, EC 2.3.1.-, 4.2.1.-). Catalysed by 3-hydroxyacyl-[acyl-carrier-protein] dehydratase: fabZ.
  trans-Dec-2-enoyl-[acp] <=> cis-Dec-3-enoyl-[acp] (R07639, EC 5.3.3.14). Catalysed by 3-hydroxyacyl-[acyl-carrier protein] dehydratase / trans-2-decenoyl-[acyl-carrier protein] isomerase: fabA.
  Long-chain fatty acid => Long-chain acyl-CoA. ATP + Long-chain fatty acid + CoA <=> AMP + Diphosphate + Long-chain acyl-CoA (R00390, EC 6.2.1.3). Catalysed by long-chain-fatty-acid---CoA ligase: P1P91_10125.

[Compounds on the reference map, across all species]
Acetyl-CoA; Malonyl-CoA; Palmitoyl-CoA; Acyl-[acyl-carrier protein]; Acyl-carrier protein; Hexadecanoic acid; Malonate; Long-chain fatty acid; 3-Oxoacyl-[acyl-carrier protein]; trans-2,3-Dehydroacyl-[acyl-carrier protein]; (9Z)-Octadecenoic acid; Oleoyl-[acyl-carrier protein]; Malonyl-[acyl-carrier protein]; (3R)-3-Hydroxyacyl-[acyl-carrier protein]; Octadecanoic acid; Decanoic acid; Dodecanoic acid; Long-chain acyl-CoA; Acetyl-[acyl-carrier protein]; Octadecanoyl-[acyl-carrier protein]; cis-Dec-3-enoyl-[acp]; But-2-enoyl-[acyl-carrier protein]; (3R)-3-Hydroxybutanoyl-[acyl-carrier protein]; (3R)-3-Hydroxydecanoyl-[acyl-carrier protein]; (3R)-3-Hydroxyoctanoyl-[acyl-carrier protein]; (3R)-3-Hydroxypalmitoyl-[acyl-carrier protein]; (3R)-3-Hydroxytetradecanoyl-[acyl-carrier protein]; Dodecanoyl-[acyl-carrier protein]; Acetoacetyl-[acp]; Butyryl-[acp]; 3-Oxohexanoyl-[acp]; (3R)-3-Hydroxyhexanoyl-[acyl-carrier protein]; trans-Hex-2-enoyl-[acp]; Hexanoyl-[acp]; 3-Oxooctanoyl-[acp]; trans-Oct-2-enoyl-[acp]; Octanoyl-[acp]; 3-Oxodecanoyl-[acp]; trans-Dec-2-enoyl-[acp]; Decanoyl-[acp]; 3-Oxododecanoyl-[acp]; (3R)-3-Hydroxydodecanoyl-[acyl-carrier protein]; trans-Dodec-2-enoyl-[acp]; 3-Oxotetradecanoyl-[acp]; trans-Tetradec-2-enoyl-[acp]; Tetradecanoyl-[acp]; 3-Oxohexadecanoyl-[acp]; trans-Hexadec-2-enoyl-[acp]; Hexadecanoyl-[acp]; Octanoic acid; Tetradecanoic acid; (9Z)-Hexadecenoic acid; 3-Oxostearoyl-[acp]; (3R)-3-Hydroxyoctadecanoyl-[acyl-carrier protein]; (2E)-Octadecenoyl-[acp]; Hexadecenoyl-[acyl-carrier protein]; Long-chain acyl-[acyl-carrier protein]; n-7 Unsaturated acyl-[acyl-carrier protein]

[Modules complete in this genome]
  beta-Oxidation, acyl-CoA synthesis (M00086)
  Fatty acid biosynthesis, initiation (M00082)
  Fatty acid biosynthesis, elongation (M00083)

[Related pathways]
  Citrate cycle (TCA cycle); Fatty acid degradation; beta-Alanine metabolism; Glycerolipid metabolism; Glycerophospholipid metabolism; Pyruvate metabolism; Lipoic acid metabolism
